Clusters of the STRING functional association network
Organism: Methyloversatilis discipulorum
Each line gives the genes, then the name.

GCA_000527135_00457, GCA_000527135_00458, GCA_000527135_02221, GCA_000527135_02222, GCA_000527135_02367, GCA_000527135_02368 -> Oxidoreductase activity, acting on a sulfur group of donors, disulfide as acceptor, and Thioredoxin-like
GCA_000527135_01210, GCA_000527135_01211, GCA_000527135_01212, GCA_000527135_01213, GCA_000527135_01214, GCA_000527135_01215, GCA_000527135_01216, GCA_000527135_01217, GCA_000527135_01218, GCA_000527135_02460 -> Heme transport, and Cytochrome complex assembly
GCA_000527135_01214, GCA_000527135_01215, GCA_000527135_01216, GCA_000527135_01217, GCA_000527135_01218 -> Cytochrome c-type biogenesis
GCA_000527135_00022, GCA_000527135_00023, GCA_000527135_00025, GCA_000527135_00092, GCA_000527135_00093, GCA_000527135_00179, GCA_000527135_00231, GCA_000527135_00575, GCA_000527135_00576, GCA_000527135_00964, GCA_000527135_01255, GCA_000527135_01284, GCA_000527135_01285, GCA_000527135_01349, GCA_000527135_01407, GCA_000527135_01748, GCA_000527135_01875, GCA_000527135_01876, GCA_000527135_01877, GCA_000527135_01878, GCA_000527135_01879, GCA_000527135_01880, GCA_000527135_01881, GCA_000527135_01902, GCA_000527135_02088, GCA_000527135_02106, GCA_000527135_02319, GCA_000527135_02331, GCA_000527135_02335, GCA_000527135_02520, GCA_000527135_02691, GCA_000527135_02693, GCA_000527135_02694, GCA_000527135_02695, GCA_000527135_02696, GCA_000527135_02697, GCA_000527135_02698, GCA_000527135_02699, GCA_000527135_02700, GCA_000527135_02701, GCA_000527135_02702, GCA_000527135_02703, GCA_000527135_02704, GCA_000527135_02707, GCA_000527135_02712, GCA_000527135_02713, GCA_000527135_02714, GCA_000527135_02878, GCA_000527135_02973, GCA_000527135_03009, GCA_000527135_03196, GCA_000527135_03197, GCA_000527135_03518, GCA_000527135_03519, GCA_000527135_03868 -> Mixed, incl. Heme binding, and 4Fe-4S binding domain
GCA_000527135_00092, GCA_000527135_00093, GCA_000527135_00179, GCA_000527135_00231, GCA_000527135_01255, GCA_000527135_01349, GCA_000527135_01407, GCA_000527135_01748, GCA_000527135_01875, GCA_000527135_01876, GCA_000527135_01877, GCA_000527135_01878, GCA_000527135_01879, GCA_000527135_01880, GCA_000527135_01881, GCA_000527135_01902, GCA_000527135_02088, GCA_000527135_02106, GCA_000527135_02319, GCA_000527135_02331, GCA_000527135_02335, GCA_000527135_02520, GCA_000527135_02691, GCA_000527135_02712, GCA_000527135_02713, GCA_000527135_02714, GCA_000527135_02878, GCA_000527135_02973, GCA_000527135_03518, GCA_000527135_03519, GCA_000527135_03868 -> Mixed, incl. Heme binding, and 4Fe-4S binding domain
GCA_000527135_01349, GCA_000527135_01407, GCA_000527135_01748, GCA_000527135_01875, GCA_000527135_01876, GCA_000527135_01877, GCA_000527135_01878, GCA_000527135_01879, GCA_000527135_01880, GCA_000527135_01881, GCA_000527135_02088, GCA_000527135_02106, GCA_000527135_02319, GCA_000527135_02331, GCA_000527135_02335, GCA_000527135_02691, GCA_000527135_02973, GCA_000527135_03518, GCA_000527135_03519, GCA_000527135_03868 -> Mixed, incl. Respiratory chain, and 4Fe-4S dicluster domain
GCA_000527135_01875, GCA_000527135_01876, GCA_000527135_01877, GCA_000527135_01878, GCA_000527135_01879, GCA_000527135_01880, GCA_000527135_01881, GCA_000527135_02106, GCA_000527135_03518, GCA_000527135_03519 -> Mixed, incl. 4Fe-4S dicluster domain, and Respiratory chain
GCA_000527135_01877, GCA_000527135_01878, GCA_000527135_01879, GCA_000527135_01880, GCA_000527135_01881 -> Respiratory chain, and 4Fe-4S dicluster domain
GCA_000527135_01349, GCA_000527135_01407, GCA_000527135_01748, GCA_000527135_02088, GCA_000527135_02319, GCA_000527135_02331, GCA_000527135_02335, GCA_000527135_02691, GCA_000527135_02973, GCA_000527135_03868 -> Mixed, incl. Cytochrome-c oxidase activity, and Ethanol oxidation
GCA_000527135_01349, GCA_000527135_02088, GCA_000527135_02319, GCA_000527135_02335, GCA_000527135_03868 -> Mixed, incl. Ethanol oxidation, and Copper
GCA_000527135_00092, GCA_000527135_00093, GCA_000527135_00179, GCA_000527135_00231, GCA_000527135_01255, GCA_000527135_01902, GCA_000527135_02520, GCA_000527135_02712, GCA_000527135_02713, GCA_000527135_02714, GCA_000527135_02878 -> Mixed, incl. Cytochrome c, and 4Fe-4S binding domain
GCA_000527135_00092, GCA_000527135_00093, GCA_000527135_01255, GCA_000527135_02712, GCA_000527135_02713, GCA_000527135_02714 -> Mixed, incl. Primary amino compound metabolic process, and Cytochrome C oxidase, cbb3-type, subunit III
GCA_000527135_00179, GCA_000527135_00231, GCA_000527135_01902, GCA_000527135_02520, GCA_000527135_02878 -> Mixed, incl. 4Fe-4S binding domain, and Cytochrome C and Quinol oxidase polypeptide I
GCA_000527135_00575, GCA_000527135_00576, GCA_000527135_00964, GCA_000527135_01284, GCA_000527135_01285, GCA_000527135_02693, GCA_000527135_02694, GCA_000527135_02695, GCA_000527135_02696, GCA_000527135_02697, GCA_000527135_02698, GCA_000527135_02699, GCA_000527135_02700, GCA_000527135_02701, GCA_000527135_02702, GCA_000527135_02703, GCA_000527135_02704, GCA_000527135_02707, GCA_000527135_03009, GCA_000527135_03196, GCA_000527135_03197 -> Mixed, incl. Sulfur oxidation, and Cytochrome c
GCA_000527135_01284, GCA_000527135_01285, GCA_000527135_02693, GCA_000527135_02694, GCA_000527135_02695, GCA_000527135_02696, GCA_000527135_02697, GCA_000527135_02698, GCA_000527135_02699, GCA_000527135_02700, GCA_000527135_02701, GCA_000527135_03196, GCA_000527135_03197 -> Mixed, incl. Sulfur oxidation, and Cytochrome c
GCA_000527135_02695, GCA_000527135_02696, GCA_000527135_02697, GCA_000527135_02698, GCA_000527135_02699, GCA_000527135_02700, GCA_000527135_02701 -> Mixed, incl. Sulfur oxidation, and 5-nucleotidase, C-terminal domain
GCA_000527135_00575, GCA_000527135_00576, GCA_000527135_00964, GCA_000527135_02703, GCA_000527135_02704, GCA_000527135_02707 -> Mixed, incl. Sulfide oxidation, and D-amino-acid dehydrogenase activity
GCA_000527135_01511, GCA_000527135_02325, GCA_000527135_02326, GCA_000527135_02327, GCA_000527135_02328, GCA_000527135_02329, GCA_000527135_02330, GCA_000527135_02333, GCA_000527135_02646, GCA_000527135_02650, GCA_000527135_03152 -> Mixed, incl. AhpC/TSA family, and Heme biosynthesis
GCA_000527135_02326, GCA_000527135_02327, GCA_000527135_02328, GCA_000527135_02329, GCA_000527135_02333 -> Mixed, incl. Heme biosynthesis, and Copper ion binding
GCA_000527135_00849, GCA_000527135_00850, GCA_000527135_00851, GCA_000527135_00852, GCA_000527135_00853, GCA_000527135_01158, GCA_000527135_01159, GCA_000527135_01161, GCA_000527135_01162, GCA_000527135_01163, GCA_000527135_01164, GCA_000527135_01166, GCA_000527135_01197, GCA_000527135_02198, GCA_000527135_03072, GCA_000527135_03272 -> Mixed, incl. PQQ biosynthesis, and Beta-propeller repeat
GCA_000527135_01158, GCA_000527135_01159, GCA_000527135_01161, GCA_000527135_01162, GCA_000527135_01163, GCA_000527135_01164, GCA_000527135_01166 -> Mixed, incl. Ethanol oxidation, and Beta-propeller repeat
GCA_000527135_00849, GCA_000527135_00850, GCA_000527135_00851, GCA_000527135_00852, GCA_000527135_00853 -> PQQ biosynthesis
GCA_000527135_00020, GCA_000527135_00085, GCA_000527135_00090, GCA_000527135_00209, GCA_000527135_00222, GCA_000527135_00234, GCA_000527135_00281, GCA_000527135_00348, GCA_000527135_00571, GCA_000527135_00757, GCA_000527135_00824, GCA_000527135_00837, GCA_000527135_00848, GCA_000527135_00976, GCA_000527135_01192, GCA_000527135_01394, GCA_000527135_01513, GCA_000527135_01832, GCA_000527135_01862, GCA_000527135_02193, GCA_000527135_02214, GCA_000527135_02294, GCA_000527135_02370, GCA_000527135_02558, GCA_000527135_02648, GCA_000527135_02802, GCA_000527135_02944, GCA_000527135_03028, GCA_000527135_03047, GCA_000527135_03327, GCA_000527135_03374, GCA_000527135_03469, GCA_000527135_03500, GCA_000527135_03534, GCA_000527135_03590, GCA_000527135_03601, GCA_000527135_03821 -> Mixed, incl. Cyclic nucleotide-monophosphate binding domain, and Protein folding
GCA_000527135_02459, GCA_000527135_02461, GCA_000527135_02463, GCA_000527135_02464, GCA_000527135_02465, GCA_000527135_02466 -> Mixed, incl. Toxin biosynthetic process, and Oxidoreductase activity, acting on the CH-NH2 group of donors
GCA_000527135_00020, GCA_000527135_00085, GCA_000527135_00209, GCA_000527135_00234, GCA_000527135_00281, GCA_000527135_00348, GCA_000527135_00571, GCA_000527135_00837, GCA_000527135_00848, GCA_000527135_01192, GCA_000527135_01394, GCA_000527135_01513, GCA_000527135_01832, GCA_000527135_02193, GCA_000527135_02214, GCA_000527135_02370, GCA_000527135_02558, GCA_000527135_02648, GCA_000527135_02802, GCA_000527135_02944, GCA_000527135_03028, GCA_000527135_03047, GCA_000527135_03374, GCA_000527135_03469, GCA_000527135_03500, GCA_000527135_03590, GCA_000527135_03601, GCA_000527135_03821 -> Mixed, incl. TPR repeat, and Protein folding
GCA_000527135_00175, GCA_000527135_00176, GCA_000527135_00177, GCA_000527135_00178, GCA_000527135_00462, GCA_000527135_00782, GCA_000527135_00783, GCA_000527135_00784, GCA_000527135_00785, GCA_000527135_00786, GCA_000527135_00787, GCA_000527135_01149, GCA_000527135_01150, GCA_000527135_01151, GCA_000527135_01153, GCA_000527135_01154, GCA_000527135_01156, GCA_000527135_01157, GCA_000527135_01160, GCA_000527135_01890, GCA_000527135_01900, GCA_000527135_01949, GCA_000527135_02211, GCA_000527135_02586, GCA_000527135_02605, GCA_000527135_03741, GCA_000527135_03742, GCA_000527135_03743, GCA_000527135_03744, GCA_000527135_03745, GCA_000527135_03746, GCA_000527135_03747, GCA_000527135_03749, GCA_000527135_03750, GCA_000527135_03751, GCA_000527135_03752, GCA_000527135_03753, GCA_000527135_03754, GCA_000527135_03755 -> Mixed, incl. Prosthetic group metabolic process, and PBP superfamily domain
GCA_000527135_00175, GCA_000527135_00176, GCA_000527135_00177, GCA_000527135_00178, GCA_000527135_00462, GCA_000527135_00782, GCA_000527135_00783, GCA_000527135_00784, GCA_000527135_00785, GCA_000527135_00786, GCA_000527135_00787, GCA_000527135_01890, GCA_000527135_01949, GCA_000527135_02211, GCA_000527135_02586, GCA_000527135_02605, GCA_000527135_03741, GCA_000527135_03742, GCA_000527135_03743, GCA_000527135_03744, GCA_000527135_03745, GCA_000527135_03746, GCA_000527135_03747, GCA_000527135_03749, GCA_000527135_03750, GCA_000527135_03751, GCA_000527135_03752, GCA_000527135_03753, GCA_000527135_03754, GCA_000527135_03755 -> Mixed, incl. Prosthetic group metabolic process, and PBP superfamily domain
GCA_000527135_00175, GCA_000527135_00176, GCA_000527135_00177, GCA_000527135_00178, GCA_000527135_00462, GCA_000527135_01890, GCA_000527135_01949, GCA_000527135_02211, GCA_000527135_02586, GCA_000527135_02605, GCA_000527135_03741, GCA_000527135_03742, GCA_000527135_03743, GCA_000527135_03744, GCA_000527135_03745, GCA_000527135_03746, GCA_000527135_03747, GCA_000527135_03749, GCA_000527135_03750, GCA_000527135_03751, GCA_000527135_03752, GCA_000527135_03753, GCA_000527135_03754, GCA_000527135_03755 -> Prosthetic group metabolic process, and PBP superfamily domain
GCA_000527135_00175, GCA_000527135_00176, GCA_000527135_00177, GCA_000527135_00178, GCA_000527135_00462, GCA_000527135_01890, GCA_000527135_01949, GCA_000527135_02586, GCA_000527135_02605, GCA_000527135_03742, GCA_000527135_03743, GCA_000527135_03745 -> Prosthetic group metabolic process
GCA_000527135_00175, GCA_000527135_00176, GCA_000527135_01949, GCA_000527135_02605, GCA_000527135_03742, GCA_000527135_03743, GCA_000527135_03745 -> Molybdenum cofactor biosynthesis, and Probable molybdopterin binding domain
GCA_000527135_02211, GCA_000527135_03741, GCA_000527135_03744, GCA_000527135_03746, GCA_000527135_03747, GCA_000527135_03749, GCA_000527135_03750, GCA_000527135_03751, GCA_000527135_03752, GCA_000527135_03753, GCA_000527135_03754, GCA_000527135_03755 -> Mixed, incl. Molybdopterin oxidoreductase Fe4S4 domain, and FdhD/NarQ family
GCA_000527135_02211, GCA_000527135_03749, GCA_000527135_03751, GCA_000527135_03752, GCA_000527135_03754 -> Molybdopterin oxidoreductase Fe4S4 domain, and Signal sequence binding
GCA_000527135_00020, GCA_000527135_00085, GCA_000527135_00209, GCA_000527135_00234, GCA_000527135_00281, GCA_000527135_00837, GCA_000527135_01192, GCA_000527135_01394, GCA_000527135_01832, GCA_000527135_02193, GCA_000527135_02214, GCA_000527135_02370, GCA_000527135_02558, GCA_000527135_02648, GCA_000527135_02802, GCA_000527135_02944, GCA_000527135_03028, GCA_000527135_03047, GCA_000527135_03374, GCA_000527135_03469, GCA_000527135_03500, GCA_000527135_03590, GCA_000527135_03601 -> Mixed, incl. TPR repeat, and Protein folding
GCA_000527135_00020, GCA_000527135_00085, GCA_000527135_00281, GCA_000527135_00837, GCA_000527135_01832, GCA_000527135_02214, GCA_000527135_02370, GCA_000527135_02802, GCA_000527135_03028, GCA_000527135_03374, GCA_000527135_03469, GCA_000527135_03500, GCA_000527135_03601 -> Mixed, incl. Protein folding, and RNA helicase activity
GCA_000527135_00782, GCA_000527135_00784, GCA_000527135_00785, GCA_000527135_00786, GCA_000527135_00787 -> Bacterial extracellular solute-binding protein, and PBP superfamily domain
GCA_000527135_00020, GCA_000527135_00281, GCA_000527135_00837, GCA_000527135_03374, GCA_000527135_03601 -> Mixed, incl. Peptidyl-arginine modification, and FKBP-type peptidyl-prolyl cis-trans isomerase
GCA_000527135_01149, GCA_000527135_01150, GCA_000527135_01151, GCA_000527135_01153, GCA_000527135_01154, GCA_000527135_01156, GCA_000527135_01157 -> Mixed, incl. CoA-transferase family III, and Response to radiation
GCA_000527135_00970, GCA_000527135_00971, GCA_000527135_00972, GCA_000527135_01155, GCA_000527135_01294, GCA_000527135_01299, GCA_000527135_01300, GCA_000527135_01301, GCA_000527135_01381, GCA_000527135_01903, GCA_000527135_01904, GCA_000527135_02052, GCA_000527135_02053, GCA_000527135_02054, GCA_000527135_02055, GCA_000527135_02056, GCA_000527135_02057, GCA_000527135_02058, GCA_000527135_02059, GCA_000527135_02060, GCA_000527135_02061, GCA_000527135_02063, GCA_000527135_02064, GCA_000527135_02065 -> Mixed, incl. Nitrate metabolic process, and Nitrate transmembrane transporter activity
GCA_000527135_00970, GCA_000527135_00971, GCA_000527135_00972, GCA_000527135_01155, GCA_000527135_01294, GCA_000527135_01299, GCA_000527135_01300, GCA_000527135_01301, GCA_000527135_01381, GCA_000527135_01903, GCA_000527135_01904, GCA_000527135_02052, GCA_000527135_02053, GCA_000527135_02054, GCA_000527135_02055, GCA_000527135_02056, GCA_000527135_02057 -> Mixed, incl. Nitrate metabolic process, and Nitrate transmembrane transporter activity
GCA_000527135_00970, GCA_000527135_00971, GCA_000527135_00972, GCA_000527135_01155, GCA_000527135_01294, GCA_000527135_02052, GCA_000527135_02053, GCA_000527135_02054, GCA_000527135_02055, GCA_000527135_02056, GCA_000527135_02057 -> Nitrate metabolic process, and Nitrate transmembrane transporter activity
